Metabolic network rhea_CANAL of Candida albicans (strain SC5314 / ATCC MYA-2876) (Yeast): one group of reactions.

- NAD(P)H dehydrogenase (quinone): NADH + a quinone <=> NAD(+) + a quinol [generic compartment 1]. Genes: PST1 or PST2 or PST3 or YCP4
- NAD(P)H dehydrogenase (quinone): NADP(+) + a quinol <=> NADPH + a quinone [generic compartment 1]. Genes: PST1 or PST2 or PST3 or YCP4
- cytochrome-b5 reductase: 2 Fe(II)-[cytochrome b5] + NAD(+) <=> 2 Fe(III)-[cytochrome b5] + NADH [generic compartment 1]. Genes: MCR1 or CBR1
- NADPH dehydrogenase: AH2 + NADP(+) <=> NADPH + A [generic compartment 1]. Genes: EBP1

Group: Oxidoreductases: acting on NADH or NADPH (EC 1.6)
